Pentose and glucuronate interconversion in Xylophilus rhododendri

Class: Carbohydrate metabolism. Proteins placed by automatic annotation (unreviewed entries).

Member: mannonate dehydratase (EC 4.2.1.8). Genes: uxuA (GT347_07185, A0A857J1J5)
  D-mannonate = 2-dehydro-3-deoxy-D-gluconate + H2O [RHEA:20097]
